EMBL GEMs Coprothermobacter proteolyticus DSM 5265: Tyrosine metabolism
Organism: Coprothermobacter proteolyticus DSM 5265
6 reactions and 1 gene.
The model file names no subsystems; reactions are grouped by the subsystem or pathway that their identifiers have in BiGG, VMH, KEGG or MetaCyc, so a group may be only a fragment of its pathway.

1. 4 Hydroxyphenylpyruvateoxygen oxidoreductase, EC 1.13.11.27
   3-(4-Hydroxyphenyl)pyruvate + O2 -> CO2 + Homogentisate  (cytosol)

2. Homogentisateoxygen 1 2 oxidoreductase  decyclizing, EC 1.13.11.5
   O2 + Homogentisate -> H+ + 4 Maleylacetoacetate  (cytosol)

3. Maleylacetoacetate isomerase, EC 5.2.1.2
   4 Maleylacetoacetate -> 4 Fumarylacetoacetate  (cytosol)

4. Fumarylacetoacetase, EC 3.7.1.2
   H2O + 4 Fumarylacetoacetate -> Acetoacetate + Fumarate + H+  (cytosol)

5. 5 carboxymethyl 2 hydroxymuconate delta isomerase, EC 5.3.3.10
   5-Carboxymethyl-2-hydroxymuconate -> 5-Carboxy-2-oxohept-3-enedioate  (cytosol)

6. 2-hydroxyhepta-2,4-diene-1,7-dioate isomerase
   2-Hydroxyhepta-2-4-dienedioate <-> 2-Oxohept-3-ene-1,7-dioate  (cytosol)
   Genes: WP_012544711.1